A KEGG organism pathway
Organism: Brucella melitensis bv. 1 16M (Prokaryotes > Bacteria > Alphaproteobacteria > Brucella)
The steps and any description are KEGG's general ones. This genome's genes are matched to them by orthology.

## Genes
  BMEII0839: putative undecaprenyl-phosphate alpha-n-acetylglucosaminyltransferase [K02851; EC 2.7.8.33, 2.7.8.35]

This pathway is O-Antigen repeat unit biosynthesis - Brucella melitensis bv. 1 16M.
KEGG pathway bme00542
Class: Metabolism > Glycan biosynthesis and metabolism
